Pathway: Penicillin and cephalosporin biosynthesis - Rhodocytophaga rosea
KEGG pathway rhoz00311
Organism: Rhodocytophaga rosea (Prokaryotes > Bacteria > Bacteroidota > Rhodocytophaga)
Derived from the reference map by orthology, which does not show that the pathway is active here.
Class: Metabolism > Biosynthesis of other secondary metabolites

[Reactions]
Penicillin => 6-Aminopenicillanate. Penicillin + H2O <=> Carboxylate + 6-Aminopenicillanate (R02170, EC 3.5.1.11). Catalysed by penicillin G amidase: GXP67_20920.
Penicillin => Penicilloic acid. Penicillin + H2O <=> Penicilloic acid (R06363, EC 3.5.2.6). Catalysed by beta-lactamase class A: GXP67_15065, GXP67_27110.
